Pathway: Cysteine and methionine metabolism - Clostridium neonatale
KEGG pathway cnn00270
Organism: Clostridium neonatale (Prokaryotes > Bacteria > Clostridia > Clostridium)
Genes are placed on KEGG's reference pathway by orthology. The organism may not use every step.
Class: Metabolism > Amino acid metabolism

## Methionine biosynthesis, aspartate => homoserine => methionine (module M00017, complete in this genome)
1. L-Aspartate => 4-Phospho-L-aspartate. ATP + L-Aspartate <=> ADP + 4-Phospho-L-aspartate (R00480, EC 2.7.2.4). Catalysed by aspartate kinase: dapG (CNEO_3309), CNEO_3712.
2. 4-Phospho-L-aspartate => L-Aspartate 4-semialdehyde. L-Aspartate 4-semialdehyde + Orthophosphate + NADP+ <=> 4-Phospho-L-aspartate + NADPH + H+ (R02291, EC 1.2.1.11). Catalysed by aspartate-semialdehyde dehydrogenase: asd (CNEO_2018).
3. L-Aspartate 4-semialdehyde <=> L-Homoserine. L-Homoserine + NAD+ <=> L-Aspartate 4-semialdehyde + NADH + H+ (R01773, EC 1.1.1.3). Catalysed by homoserine dehydrogenase: hom (CNEO_1921). Alternatively: L-Homoserine + NADP+ <=> L-Aspartate 4-semialdehyde + NADPH + H+ (R01775, EC 1.1.1.3). Catalysed by homoserine dehydrogenase: hom.
4. L-Homoserine <=> O-Succinyl-L-homoserine. Succinyl-CoA + L-Homoserine <=> CoA + O-Succinyl-L-homoserine (R01777, EC 2.3.1.46). Catalysed by homoserine O-succinyltransferase/O-acetyltransferase: metA (CNEO_1760).
5. O-Succinyl-L-homoserine => L-Cystathionine. O-Succinyl-L-homoserine + L-Cysteine <=> L-Cystathionine + Succinate (R03260, EC 2.5.1.48). Catalysed by cystathionine gamma-synthase: mccB (CNEO_4407).
6. From the product of step 3: L-Homoserine => O-Phospho-L-homoserine. ATP + L-Homoserine <=> ADP + O-Phospho-L-homoserine (R01771, EC 2.7.1.39). Catalysed by homoserine kinase: thrB (CNEO_1781).
7. O-Phospho-L-homoserine => L-Cystathionine. Reaction R13363. No gene is listed for this step.
8. L-Cystathionine => L-Homocysteine. L-Cystathionine + H2O <=> L-Homocysteine + Ammonia + Pyruvate (R01286, EC 4.4.1.13). Catalysed by cysteine-S-conjugate beta-lyase: CNEO_1048, metC (CNEO_4408).
9. L-Homocysteine => L-Methionine. 5-Methyltetrahydrofolate + L-Homocysteine <=> Tetrahydrofolate + L-Methionine (R00946, EC 2.1.1.13). Catalysed by 5-methyltetrahydrofolate--homocysteine methyltransferase: CNEO_1845; methionine synthase / methylenetetrahydrofolate reductase (NADH): CNEO_2392.

## Cysteine biosynthesis, serine => cysteine (module M00021, complete in this genome)
1. L-Serine <=> O-Acetyl-L-serine. L-Serine + Acetyl-CoA <=> O-Acetyl-L-serine + CoA (R00586, EC 2.3.1.30). Catalysed by serine O-acetyltransferase: cysE (CNEO_1010).
2. O-Acetyl-L-serine + Hydrogen sulfide => L-Cysteine. O-Acetyl-L-serine + Hydrogen sulfide <=> L-Cysteine + Acetate (R00897, EC 2.5.1.47). Catalysed by cysteine synthase: cysK (CNEO_1009), cysK (CNEO_3252).

## Cysteine biosynthesis, methionine => cysteine (module M00609, partly present)
1. L-Methionine => S-Adenosyl-L-methionine. Orthophosphate + Diphosphate + S-Adenosyl-L-methionine <=> ATP + L-Methionine + H2O (R00177, EC 2.5.1.6). Catalysed by S-adenosylmethionine synthetase: metK (CNEO_0585).
2. S-Adenosyl-L-methionine <=> S-Adenosyl-L-homocysteine (R10404, EC 2.1.1.-). Catalysed by putative AdoMet-dependent methyltransferase: CNEO_2237.
3. S-Adenosyl-L-homocysteine => S-Ribosyl-L-homocysteine. S-Adenosyl-L-homocysteine + H2O <=> S-Ribosyl-L-homocysteine + Adenine (R00194, EC 3.2.2.9). Catalysed by adenosylhomocysteine nucleosidase: CNEO_4538.
4. S-Ribosyl-L-homocysteine => L-Homocysteine. S-Ribosyl-L-homocysteine <=> (S)-4,5-Dihydroxypentane-2,3-dione + L-Homocysteine (R01291, EC 4.4.1.21). Catalysed by S-ribosylhomocysteine lyase: CNEO_4636.
5. L-Homocysteine => L-Cystathionine. Reaction R10305. No gene is listed for this step.
6. L-Cystathionine <=> L-Cysteine. Reaction R01001. No gene is listed for this step.

## Further reactions
S-Adenosyl-L-methionine => S-Adenosylmethioninamine. S-Adenosyl-L-methionine + H+ <=> S-Adenosylmethioninamine + CO2 (R00178, EC 4.1.1.50). Catalysed by S-adenosylmethionine decarboxylase: speD (CNEO_3956).
S-Adenosylmethioninamine => 5'-Methylthioadenosine. S-Adenosylmethioninamine + Putrescine <=> 5'-Methylthioadenosine + Spermidine (R01920, EC 2.5.1.16). Catalysed by spermidine synthase: speE (CNEO_3954).
5'-Methylthioadenosine => 5-Methylthio-D-ribose. 5'-Methylthioadenosine + H2O <=> Adenine + 5-Methylthio-D-ribose (R01401, EC 3.2.2.9). Catalysed by adenosylhomocysteine nucleosidase: CNEO_4538.
5'-Methylthioadenosine => S-Methyl-5-thio-D-ribose 1-phosphate. 5'-Methylthioadenosine + Orthophosphate <=> Adenine + S-Methyl-5-thio-D-ribose 1-phosphate (R01402, EC 2.4.2.28). Catalysed by purine-nucleoside/S-methyl-5'-thioadenosine phosphorylase / adenosine deaminase: CNEO_3411.
Methanethiol => L-Methionine. O-Acetyl-L-homoserine + Methanethiol <=> L-Methionine + Acetate (R00651, EC 2.5.1.49). Catalysed by O-acetylhomoserine (thiol)-lyase: metY (CNEO_0381), CNEO_1038, metY (CNEO_1329).
5'-Methylthioadenosine => 5'-S-Methyl-5'-thioinosine. 5'-Methylthioadenosine + H2O <=> 5'-S-Methyl-5'-thioinosine + Ammonia (R09660, EC 3.5.4.31). Catalysed by 5-methylthioadenosine/S-adenosylhomocysteine deaminase: CNEO_1149.
S-Inosyl-L-homocysteine => S-Adenosyl-L-homocysteine. S-Adenosyl-L-homocysteine + H2O <=> S-Inosyl-L-homocysteine + Ammonia (R00193, EC 3.5.4.28). Catalysed by 5-methylthioadenosine/S-adenosylhomocysteine deaminase: CNEO_1149.
L-Homoserine => O-Acetyl-L-homoserine. Acetyl-CoA + L-Homoserine <=> CoA + O-Acetyl-L-homoserine (R01776, EC 2.3.1.31). Catalysed by homoserine O-succinyltransferase/O-acetyltransferase: metA.
O-Acetyl-L-homoserine => L-Homocysteine. O-Acetyl-L-homoserine + Hydrogen sulfide <=> L-Homocysteine + Acetate (R01287, EC 2.5.1.49). Catalysed by O-acetylhomoserine (thiol)-lyase: metY, CNEO_1038.
O-Acetyl-L-homoserine => L-Homocysteine. O-Acetyl-L-homoserine + Thiosulfate + Thioredoxin + H+ <=> L-Homocysteine + Sulfite + Thioredoxin disulfide + Acetate (R02026). Catalysed by cystathionine gamma-synthase: mccB; O-acetylhomoserine (thiol)-lyase: metY, CNEO_1038.
O-Acetyl-L-homoserine => L-Cystathionine. O-Acetyl-L-homoserine + L-Cysteine <=> L-Cystathionine + Acetate (R03217, EC 2.5.1.48). Catalysed by cystathionine gamma-synthase: mccB.
O-Succinyl-L-homoserine => 2-Oxobutanoate. O-Succinyl-L-homoserine + H2O <=> 2-Oxobutanoate + Succinate + Ammonia (R00999, EC 2.5.1.48). Catalysed by cystathionine gamma-synthase: mccB.
2-Oxobutanoate <=> (S)-2-Aminobutanoate. (S)-2-Aminobutanoate + 2-Oxoglutarate <=> 2-Oxobutanoate + L-Glutamate (R10991, EC 2.6.1.42). Catalysed by branched-chain amino acid aminotransferase: ilvE (CNEO_3484), CNEO_3890.
(S)-2-Aminobutanoate => gamma-L-Glutamyl-L-2-aminobutyrate. ATP + L-Glutamate + (S)-2-Aminobutanoate <=> ADP + Orthophosphate + gamma-L-Glutamyl-L-2-aminobutyrate (R10993, EC 6.3.2.2). Catalysed by glutamate---cysteine ligase: gshAB (CNEO_3029).
O-Succinyl-L-homoserine => L-Homocysteine. O-Succinyl-L-homoserine + Hydrogen sulfide <=> L-Homocysteine + Succinate (R01288, EC 2.5.1.48). Catalysed by cystathionine gamma-synthase: mccB.
L-Cysteine <=> Pyruvate. L-Cysteine + H2O <=> Hydrogen sulfide + Pyruvate + Ammonia (R00782, EC 4.4.1.13). Catalysed by cysteine-S-conjugate beta-lyase: CNEO_1048, metC.
3-Sulfino-L-alanine => 3-Sulfinylpyruvate. 3-Sulfino-L-alanine + 2-Oxoglutarate <=> 3-Sulfinylpyruvate + L-Glutamate (R02619, EC 2.6.1.1). Catalysed by aspartate aminotransferase: asp (CNEO_3892); aspartate aminotransferase: CNEO_4397.
Mercaptopyruvate => 3-Mercaptolactate. 3-Mercaptolactate + NAD+ <=> Mercaptopyruvate + NADH + H+ (R03104, EC 1.1.1.27). Catalysed by L-lactate dehydrogenase: ldh (CNEO_2377), ldh (CNEO_2502), ldh (CNEO_3523), ldh (CNEO_3977).
L-Cysteine <=> Mercaptopyruvate. L-Cysteine + 2-Oxoglutarate <=> Mercaptopyruvate + Glutamate (R00896, EC 2.6.1.1). Catalysed by aspartate aminotransferase: asp; aspartate aminotransferase: CNEO_4397.
L-Cysteate <=> 3-Sulfopyruvate. L-Cysteate + 2-Oxoglutarate <=> 3-Sulfopyruvate + L-Glutamate (R02433, EC 2.6.1.1). Catalysed by aspartate aminotransferase: asp; aspartate aminotransferase: CNEO_4397.
L-Cysteate => HSO3- + Pyruvate. L-Cysteate + H2O <=> Pyruvate + HSO3- + Ammonia (R07634, EC 4.4.1.25). Catalysed by L-cysteate sulfo-lyase: CNEO_1046.
L-Cystine => Thiocysteine. L-Cystine + H2O <=> Pyruvate + Ammonia + Thiocysteine (R02408, EC 4.4.1.13). Catalysed by cysteine-S-conjugate beta-lyase: CNEO_1048, metC.
L-Serine => Dehydroalanine. L-Serine <=> Dehydroalanine + H2O (R00590, EC 4.3.1.17). Catalysed by L-serine dehydratase: sdaAA (CNEO_4053), sdaAB (CNEO_4054).
O-Phospho-L-serine <=> 3-Phosphonooxypyruvate. O-Phospho-L-serine + 2-Oxoglutarate <=> 3-Phosphonooxypyruvate + L-Glutamate (R04173, EC 2.6.1.52). Catalysed by phosphoserine aminotransferase: serC (CNEO_4651).
3-Phosphonooxypyruvate <=> 3-Phospho-D-glycerate. 3-Phospho-D-glycerate + NAD+ <=> 3-Phosphonooxypyruvate + NADH + H+ (R01513, EC 1.1.1.95). Catalysed by D-3-phosphoglycerate dehydrogenase / 2-oxoglutarate reductase: CNEO_2382, CNEO_4072, CNEO_4540.
O-Phospho-L-serine => L-Cysteine. O-Phospho-L-serine + Hydrogen sulfide <=> L-Cysteine + Orthophosphate (R07274, EC 2.5.1.47). Catalysed by cysteine synthase: cysK.
L-Methionine S-oxide => L-Methionine. L-Methionine + Thioredoxin disulfide + H2O <=> L-Methionine S-oxide + Thioredoxin (R02025, EC 1.8.4.14). Catalysed by L-methionine (R)-S-oxide reductase: CNEO_2407.
D-Cysteate + H2O <=> Pyruvate + HSO3- + Ammonia (R13759). Catalysed by L-cysteate sulfo-lyase: CNEO_1046.

## Modules complete in this genome
Cysteine biosynthesis, serine => cysteine (M00021)
Methionine biosynthesis, aspartate => homoserine => methionine (M00017)
